Organism: Gluconobacter kanchanaburiensis NBRC 103587. Proteins placed by automatic annotation (unreviewed entries).

Member: aldose 1-epimerase (EC 5.1.3.3). Genes: mro (GKA01_20420, A0A511B8R6)
  alpha-D-glucose = beta-D-glucose [RHEA:10264]

Pathway: hexose metabolism (carbohydrate metabolism) in Gluconobacter kanchanaburiensis NBRC 103587.
